Glycine and Serine Metabolism in Thermoactinomyces daqus H 18
Subsystem of EMBL GEMs Thermoactinomyces daqus H 18, a genome-scale metabolic model of Thermoactinomyces daqus H 18. It holds 9 reactions and 10 genes.
The model file names no subsystems; reactions are grouped by the subsystem or pathway that their identifiers have in BiGG, VMH, KEGG or MetaCyc, so a group may be only a fragment of its pathway.

1. Alanine glyoxylate aminotransferase  irreversible (AGTi), EC 2.6.1.44
   L-Alanine + Glyoxylate <-> Glycine + Pyruvate  (cytosol)
   Genes: WP_033101453.1

2. Glycine hydroxymethyltransferase, reversible (GHMT2r), EC 2.1.2.1
   L-Serine + 5,6,7,8-Tetrahydrofolate <-> Glycine + H2O + 5,10-Methylenetetrahydrofolate  (cytosol)
   Genes: WP_033100407.1

3. Glycine C-acetyltransferase (GLYAT), EC 2.3.1.37
   Acetyl-CoA + Glycine <-> L-2-Amino-3-oxobutanoate + CoA  (cytosol)
   Genes: WP_033101570.1

4. D-serine dehydrogenase (DSERDHr)
   NADP+ + D-Serine <-> 2-Aminomalonate semialdehyde + H+ + NADPH  (cytosol)
   Genes: WP_033099262.1

5. L-serine dehydrogenase (LSERDHr), EC 1.1.1.276
   NADP+ + L-Serine <-> 2-Aminomalonate semialdehyde + H+ + NADPH  (cytosol)
   Genes: WP_033099262.1 or WP_052153922.1

6. Glycerate kinase (GLYCK2), EC 2.7.1.31
   ATP + (R)-Glycerate -> D-Glycerate 2-phosphate + ADP + H+  (cytosol)
   Genes: WP_033101037.1

7. Phosphoglycerate dehydrogenase (PGCD), EC 1.1.1.95
   3-Phospho-D-glycerate + NAD+ -> 3-Phosphohydroxypyruvate + H+ + NADH  (cytosol)
   Genes: WP_033099287.1 or WP_033101454.1

8. Phosphoserine transaminase (PSERT), EC 2.6.1.52
   3-Phosphohydroxypyruvate + L-Glutamate -> 2-Oxoglutarate + O-Phospho-L-serine  (cytosol)

9. L-serine deaminase (SERD_L), EC 4.3.1.19
   L-Serine -> Ammonium + Pyruvate  (cytosol)
   Genes: WP_033099775.1 and WP_033099776.1